Organism: Caldithrix abyssi DSM 13497. Proteins placed by automatic annotation (unreviewed entries).

Sub-pathway: CoA from (R)-pantothenate
Step 1 of 5: pantothenate kinase (EC 2.7.1.33). Genes: coaX (Calab_0067, H1XXP8)
  (R)-pantothenate + ATP = (R)-4'-phosphopantothenate + ADP + H(+) [RHEA:16373]
Step 4 of 5: pantetheine-phosphate adenylyltransferase (EC 2.7.7.3). Genes: coaD (Calab_0930, H1XV58)
  (R)-4'-phosphopantetheine + ATP + H(+) = 3'-dephospho-CoA + diphosphate [RHEA:19801]
Step 5 of 5: dephospho-CoA kinase (EC 2.7.1.24). Genes: coaE (Calab_3381, H1XW79)
  3'-dephospho-CoA + ATP = ADP + CoA + H(+) [RHEA:18245]

Pathway: coenzyme A biosynthesis (cofactor biosynthesis) in Caldithrix abyssi DSM 13497.
